Hydrolases: acting on acid anhydrides (EC 3.6) in the metabolic network rhea_PYRFU of Pyrococcus furiosus (strain ATCC 43587 / DSM 3638 / JCM 8422 / Vc1)

- inorganic diphosphatase: diphosphate + H2O <=> H(+) + 2 phosphate [generic compartment 1]. Genes: PF_RS01300. EC 3.6.1.1
- XTP/dITP diphosphatase: diphosphate + dIMP + H(+) <=> dITP + H2O [generic compartment 1]. Genes: PF_RS01255. EC 3.6.1.66
- phosphoribosyl-ATP diphosphatase: diphosphate + H(+) + 1-(5-phospho-beta-D-ribosyl)-5'-AMP <=> 1-(5-phospho-beta-D-ribosyl)-ATP + H2O [generic compartment 1]. Genes: hisIE. EC 3.6.1.31
- acylphosphatase: an acyl phosphate + H2O <=> a carboxylate + phosphate [generic compartment 1]. Genes: PF_RS01430. EC 3.6.1.7
- nucleoside-triphosphate phosphatase: a ribonucleoside 5'-triphosphate + H2O <=> a ribonucleoside 5'-diphosphate + phosphate [generic compartment 1]. Genes: PF_RS02570. EC 3.6.1.15
- GDP + H(+) + phosphate <=> GTP + H2O [generic compartment 1]. Genes: PF_RS08670 or srp54. EC 3.6.5.4, 3.6.5.3
- XTP/dITP diphosphatase: XTP + H2O <=> XMP + diphosphate + H(+) [generic compartment 1]. Genes: PF_RS01255. EC 3.6.1.66
- nucleotide diphosphatase: UTP + H2O <=> diphosphate + UMP + H(+) [generic compartment 1]. Genes: PF_RS01100. EC 3.6.1.9
- XTP/dITP diphosphatase: IMP + diphosphate + H(+) <=> ITP + H2O [generic compartment 1]. Genes: PF_RS01255. EC 3.6.1.66
- nucleotide diphosphatase: diphosphate + H(+) + dTMP <=> dTTP + H2O [generic compartment 1]. Genes: PF_RS01100. EC 3.6.1.9
